MapMan bin: Cytoskeleton organisation > nuclear dynamics
Species: Petunia axillaris
Database: MapMan bin assignment (PLAZA 5.0)
Identifier: 20.4
Parent bin: Cytoskeleton organisation
Child terms with annotated genes: Cytoskeleton organisation > nuclear dynamics > nuclear envelope to cytoskeleton bridging (1); Cytoskeleton organisation > nuclear dynamics > nuclear movement (5); Cytoskeleton organisation > nuclear dynamics > nuclear shape determination (8)

Cytoskeleton organisation > nuclear dynamics > nuclear envelope to cytoskeleton bridging (1):
Peaxi162Scf00076g01031

Cytoskeleton organisation > nuclear dynamics > nuclear movement (5):
Peaxi162Scf00019g00315, Peaxi162Scf00220g00010, Peaxi162Scf00006g00810, Peaxi162Scf00232g00614, Peaxi162Scf00188g00812

Cytoskeleton organisation > nuclear dynamics > nuclear shape determination (8):
Peaxi162Scf00004g10118, Peaxi162Scf00045g01740, Peaxi162Scf00074g00626, Peaxi162Scf00078g00927, Peaxi162Scf00096g01717, Peaxi162Scf00357g00017, Peaxi162Scf00479g00119, Peaxi162Scf01056g00241
